MapMan bin: Protein homeostasis > ubiquitin-proteasome system > ubiquitin-fold protein conjugation > Cullin-based ubiquitylation complexes
Species: Spirodela polyrhiza
Database: MapMan bin assignment (MapMan store resource 545)
Identifier: 19.2.2.8
Parent bin: Protein homeostasis > ubiquitin-proteasome system > ubiquitin-fold protein conjugation
Child terms with annotated genes: Protein homeostasis > ubiquitin-proteasome system > ubiquitin-fold protein conjugation > Cullin-based ubiquitylation complexes > SKP1-CUL1-FBX (SCF) E3 ubiquitin ligase complexes (52); Protein homeostasis > ubiquitin-proteasome system > ubiquitin-fold protein conjugation > Cullin-based ubiquitylation complexes > CUL3-BTB E3 ubiquitin ligase complexes (20); Protein homeostasis > ubiquitin-proteasome system > ubiquitin-fold protein conjugation > Cullin-based ubiquitylation complexes > CUL4-DDB1 E3 ubiquitin ligase complexes (11)

Protein homeostasis > ubiquitin-proteasome system > ubiquitin-fold protein conjugation > Cullin-based ubiquitylation complexes > SKP1-CUL1-FBX (SCF) E3 ubiquitin ligase complexes (52):
spipo3g0019000, spipo3g0110000, spipo15g0015900, spipo14g0056300, spipo2g0068300, spipo32g0010900, spipo14g0019800, spipo3g0031600, spipo11g0041300, spipo25g0007400, spipo16g0037400, spipo22g0020400, spipo3g0056400, spipo17g0028900, spipo24g0009700, spipo5g0021900, spipo22g0014400, spipo0g0142600, spipo2g0087600, spipo29g0005900, spipo6g0000700, spipo17g0041900, spipo19g0029300, spipo25g0007300, spipo17g0026800,
spipo10g0048700, spipo11g0012400, spipo7g0034900, spipo0g0127300, spipo7g0040200, spipo25g0007500, spipo23g0043100, spipo4g0088100, spipo14g0020100, spipo3g0022300, spipo24g0018400, spipo8g0028300, spipo2g0044400, spipo13g0007700, spipo6g0045800, spipo18g0034600, spipo9g0041700, spipo13g0019000, spipo0g0067100, spipo26g0010200, spipo28g0022900, spipo27g0010400, spipo2g0047900, spipo1g0037400, spipo10g0013900,
spipo0g0088800, spipo3g0078000

Protein homeostasis > ubiquitin-proteasome system > ubiquitin-fold protein conjugation > Cullin-based ubiquitylation complexes > CUL3-BTB E3 ubiquitin ligase complexes (20):
spipo0g0007900, spipo0g0098800, spipo12g0046000, spipo13g0009900, spipo15g0001500, spipo1g0047600, spipo24g0006800, spipo28g0011700, spipo29g0026500, spipo2g0097500, spipo3g0051700, spipo3g0085200, spipo4g0036400, spipo5g0020500, spipo6g0038500, spipo6g0045600, spipo6g0060400, spipo7g0040600, spipo8g0044700, spipo9g0019500

Protein homeostasis > ubiquitin-proteasome system > ubiquitin-fold protein conjugation > Cullin-based ubiquitylation complexes > CUL4-DDB1 E3 ubiquitin ligase complexes (11):
spipo17g0010200, spipo13g0044200, spipo4g0017600, spipo2g0063200, spipo6g0066900, spipo8g0045300, spipo11g0060500, spipo1g0072000, spipo31g0000500, spipo0g0145800, spipo32g0013000
